One subsystem of AGORA2 Enterobacter asburiae LF7a, a genome-scale metabolic model of Enterobacter asburiae LF7a, version 2.01: 13 reactions and 11 genes.

1. ATP:Pantothenate 4-Phosphotransferase, EC 2.7.1.33
   ATP + pantetheine <=> ADP + H+ + Pantetheine 4-phosphate  (cytosol)
   Genes: 640513.3.369_7.peg
   MetaNetX MNXR5843

2. Phosphopantetheine Adenylyltransferase (Ec 2.7.7.3)
   ATP + H+ + Pantetheine 4-phosphate => Dephospho-CoA + Diphosphate  (cytosol)
   Genes: 640513.3.270_15.peg
   MetaNetX MNXR4514

3. Dephospho Coenzyme A Kinase, EC 2.7.1.24
   ATP + Dephospho-CoA => ADP + CoA + H+  (cytosol)
   Genes: 640513.3.865_12.peg
   Rhea 18248; KEGG R00130; MetaNetX MNXR97762

4. 2 dehydropantoate formaldehyde lyase 3 methyl 2 oxobutanoate forming
   2-Dehydropantoate <=> 3-methyl-2-oxobutanoate + formaldehyde  (cytosol)
   Genes: g.27062.CDS.671
   MetaNetX MNXR7147

5. 3-methyl-2-oxobutanoate hydroxymethyltransferase, EC 2.1.2.11
   3-methyl-2-oxobutanoate + H2O + 5,10-Methylenetetrahydrofolate => 2-Dehydropantoate + 5,6,7,8-Tetrahydrofolate  (cytosol)
   Genes: 640513.3.898.peg
   MetaNetX MNXR3626

6. 2-dehydropantoate 2-reductase, EC 1.1.1.169
   2-Dehydropantoate + H+ + NADPH => NADP+ + (R)-Pantoate  (cytosol)
   Genes: 640513.3.1088.peg

7. pantothenate synthase, EC 6.3.2.1
   beta-alanine + ATP + (R)-Pantoate => AMP + H+ + (R)-Pantothenate + Diphosphate  (cytosol)
   Genes: 640513.3.897.peg
   MetaNetX MNXR4088

8. Pantothenate Kinase, EC 2.7.1.33
   ATP + (R)-Pantothenate => D-4-Phosphopantothenate + ADP + H+  (cytosol)
   Genes: 640513.3.369_7.peg
   Rhea 16376; KEGG R03018; MetaNetX MNXR103050

9. Phosphopantothenate-Cysteine Ligase, EC 6.3.2.-, 6.3.2.5
   D-4-Phosphopantothenate + ATP + L-cysteine => N-((R)-4-Phosphopantothenoyl)-L-cysteine + AMP + H+ + Diphosphate  (cytosol)
   Genes: 640513.3.peg.265
   Rhea 25159; KEGG R04230; MetaNetX MNXR103120

10. Phosphopantothenoylcysteine Decarboxylase, EC 4.1.1.36
   N-((R)-4-Phosphopantothenoyl)-L-cysteine + H+ => CO2 + Pantetheine 4-phosphate  (cytosol)
   Genes: 640513.3.265.peg
   Rhea 16796; KEGG R03269; MetaNetX MNXR103098

11. (R)-4-Phosphopantothenate:L-Cysteine Ligase Ec:6.3.2.5
   D-4-Phosphopantothenate + CTP + L-cysteine => N-((R)-4-Phosphopantothenoyl)-L-cysteine + CMP + H+ + Diphosphate  (cytosol)
   Genes: 640513.3.265.peg
   MetaNetX MNXR4400

12. acyl-carrier protein synthase, EC 2.7.8.7
   apoprotein + CoA => acyl carrier protein + H+ + adenosine 3,5-bismonophosphate(4-)  (cytosol)
   Genes: g.27062.CDS.3361
   MetaNetX MNXR81542

13. [acyl-carrier-protein] phosphodiesterase, EC 3.1.4.14
   acyl carrier protein + H2O => apoprotein + H+ + Pantetheine 4-phosphate  (cytosol)
   Genes: g.27062.CDS.1252
   MetaNetX MNXR81549

Genes: g.27062.CDS.671, g.27062.CDS.3361, g.27062.CDS.1252, 640513.3.865_12.peg, 640513.3.1088.peg, 640513.3.898.peg, 640513.3.897.peg, 640513.3.369_7.peg, 640513.3.265.peg, 640513.3.peg.265, 640513.3.270_15.peg

Subsystem: CoA synthesis